One subsystem of EMBL GEMs Acinetobacter populi PBJ7, a genome-scale metabolic model of Acinetobacter populi PBJ7: 58 reactions and 46 genes.
The model file names no subsystems; reactions are grouped by the subsystem or pathway that their identifiers have in BiGG, VMH, KEGG or MetaCyc, so a group may be only a fragment of its pathway.

reaction | equation | compartment | EC | gene rule | PMID
2 Phosphoglycolate transport inout via proton symport | H+ [extracellular space] + 2-Phosphoglycolate [extracellular space] <=> 2-Phosphoglycolate [cytosol] + H+ [cytosol] | several | - | - | -
L arabinitol transport via passive diffusion | L Arabinitol [extracellular space] <=> L Arabinitol [cytosol] | several | - | - | -
4 aminobenzoate extracellular to cytosol | 4-Aminobenzoate [extracellular space] <=> 4-Aminobenzoate [cytosol] | several | - | - | -
Acetoin transport via ABC system | ATP [cytosol] + H2O [cytosol] + R Acetoin [extracellular space] => ADP [cytosol] + H+ [cytosol] + Phosphate [cytosol] + R Acetoin [cytosol] | several | - | - | -
Agmatine/putrescine antiporter (periplasm) | Putrescine [cytosol] + Agmatine [periplasm] <=> Agmatine [cytosol] + Putrescine [periplasm] | several | - | WP_087621718.1 | -
L-arabinose transport via proton symport | L-Arabinose [extracellular space] + H+ [extracellular space] <=> L-Arabinose [cytosol] + H+ [cytosol] | several | - | WP_087621536.1 | -
L asparagine reversible transport via proton symport | L-Asparagine [extracellular space] + H+ [extracellular space] <=> L-Asparagine [cytosol] + H+ [cytosol] | several | - | - | -
L aspartate reversible transport via proton symport | L-Aspartate [extracellular space] + H+ [extracellular space] <=> L-Aspartate [cytosol] + H+ [cytosol] | several | - | WP_087619495.1 | -
Beta Alanine transport in via proton symport | Beta-Alanine [extracellular space] + H+ [extracellular space] => Beta-Alanine [cytosol] + H+ [cytosol] | several | - | WP_087621330.1 | -
Butanesulfonate transport via ABC system | ATP [cytosol] + H2O [cytosol] + Butanesulfonate [extracellular space] => ADP [cytosol] + H+ [cytosol] + Phosphate [cytosol] + Butanesulfonate [cytosol] | several | - | WP_087620994.1 and WP_087620996.1 and WP_087621008.1 | -
Cadmium transport out via ABC system | ATP [cytosol] + Cadmium [cytosol] + H2O [cytosol] => ADP [cytosol] + H+ [cytosol] + Phosphate [cytosol] + Cadmium [extracellular space] | several | 3.6.3.46 | WP_087621232.1 | -
Cadminum transport out via antiport | Cadmium [cytosol] + H+ [extracellular space] + Potassium [extracellular space] => H+ [cytosol] + Potassium [cytosol] + Cadmium [extracellular space] | several | - | WP_087619913.1 | -
Citrate transport in via Ca complex | Calcium [extracellular space] + Citrate [extracellular space] + H+ [extracellular space] => Calcium [cytosol] + Citrate [cytosol] + H+ [cytosol] | several | - | WP_087621724.1 | -
Chromate transport out via proton antiport | H+ [extracellular space] + Chromate [cytosol] => H+ [cytosol] + Chromate [extracellular space] | several | - | WP_087621002.1 or WP_087621151.1 | -
Copper export via ATPase | ATP [cytosol] + Cu2+ [cytosol] + H2O [cytosol] => ADP [cytosol] + H+ [cytosol] + Phosphate [cytosol] + Cu2+ [extracellular space] | several | 3.6.3.4 | WP_087620520.1 | -
Diacetyl transport out via proton antiport | H+ [extracellular space] + Diacetyl [cytosol] => H+ [cytosol] + Diacetyl [extracellular space] | several | - | - | -
D-alanine transport via proton symport | D-Alanine [extracellular space] + H+ [extracellular space] <=> D-Alanine [cytosol] + H+ [cytosol] | several | - | WP_087618827.1 | -
D-serine transport via proton symport | H+ [extracellular space] + D-Serine [extracellular space] <=> H+ [cytosol] + D-Serine [cytosol] | several | - | WP_087618827.1 | -
Ethanolamine transport inout via proton symport | Ethanolamine [extracellular space] + H+ [extracellular space] => Ethanolamine [cytosol] + H+ [cytosol] | several | - | WP_087619822.1 | -
Ethanesulfonate transport via ABC system | ATP [cytosol] + H2O [cytosol] + Ethanesulfonate [extracellular space] => ADP [cytosol] + H+ [cytosol] + Phosphate [cytosol] + Ethanesulfonate [cytosol] | several | - | WP_087620994.1 and WP_087620996.1 and WP_087621008.1 | -
D-fructose transport via PEP:Pyr PTS | Phosphoenolpyruvate [cytosol] + D-Fructose [extracellular space] => D-Fructose 1-phosphate [cytosol] + Pyruvate [cytosol] | several | - | WP_087619455.1 and WP_087620673.1 | -
Fumarate reversible transport via symport | Fumarate [extracellular space] + H+ [extracellular space] <=> Fumarate [cytosol] + H+ [cytosol] | several | - | WP_087620266.1 | -
D galactose transport in via proton symport | D-Galactose [extracellular space] + H+ [extracellular space] => D-Galactose [cytosol] + H+ [cytosol] | several | - | WP_087621536.1 | -
L glutamate transport via proton symport  reversible | L-Glutamate [extracellular space] + H+ [extracellular space] <=> L-Glutamate [cytosol] + H+ [cytosol] | several | - | WP_087619495.1 or WP_087621790.1 | -
Na+/glutamate symport | L-Glutamate [extracellular space] + Sodium [extracellular space] => L-Glutamate [cytosol] + Sodium [cytosol] | several | - | WP_087619495.1 or WP_087621790.1 | -
Glycine betaine transport via proton symport, reversible | Glycine betaine [extracellular space] + H+ [extracellular space] <=> Glycine betaine [cytosol] + H+ [cytosol] | several | - | - | -
Hexadecanoate transport via proton symport | H+ [periplasm] + Hexadecanoate (n-C16:0) [periplasm] => H+ [cytosol] + Hexadecanoate (n-C16:0) [cytosol] | several | - | WP_087620299.1 or WP_087621051.1 | -
Hexanesulfonate transport via ABC system | ATP [cytosol] + H2O [cytosol] + Hexanesulfonate [extracellular space] => ADP [cytosol] + H+ [cytosol] + Phosphate [cytosol] + Hexanesulfonate [cytosol] | several | - | WP_087620994.1 and WP_087620996.1 and WP_087621008.1 | -
L histidine reversible transport via proton symport | H+ [extracellular space] + L-Histidine [extracellular space] <=> H+ [cytosol] + L-Histidine [cytosol] | several | - | WP_087619912.1 or WP_087621718.1 | -
Ydroxyphenylacetate transport in via proton symporter | H+ [extracellular space] + 4-Hydroxyphenylacetate [extracellular space] <=> H+ [cytosol] + 4-Hydroxyphenylacetate [cytosol] | several | - | WP_087619272.1 | -
Isethionate transport via ABC system | ATP [cytosol] + H2O [cytosol] + Isethionate [extracellular space] => ADP [cytosol] + H+ [cytosol] + Phosphate [cytosol] + Isethionate [cytosol] | several | - | WP_087620994.1 and WP_087620996.1 and WP_087621008.1 | -
L LACt3 | L-Lactate [cytosol] + H+ [extracellular space] => H+ [cytosol] + L-Lactate [extracellular space] | several | - | WP_087621304.1 | -
L malate reversible transport via proton symport | H+ [extracellular space] + L-Malate [extracellular space] <=> H+ [cytosol] + L-Malate [cytosol] | several | - | WP_087620266.1 | -
L-methionine transport via ABC system | ATP [cytosol] + H2O [cytosol] + L-Methionine [extracellular space] => ADP [cytosol] + H+ [cytosol] + L-Methionine [cytosol] + Phosphate [cytosol] | several | - | WP_087620973.1 and WP_087621514.1 and WP_087621515.1 | -
Magnesium transport in/out via permease (no H+) | Magnesium [extracellular space] => Magnesium [cytosol] | several | - | WP_087621020.1 | -
Methanesulfonate transport via ABC system | ATP [cytosol] + H2O [cytosol] + Methanesulfonate [extracellular space] => ADP [cytosol] + H+ [cytosol] + Methanesulfonate [cytosol] + Phosphate [cytosol] | several | - | WP_087620994.1 and WP_087620996.1 and WP_087621008.1 | -
Sodium proton antiporter (H:NA is 2) | Sodium [cytosol] + 2 H+ [extracellular space] => 2 H+ [cytosol] + Sodium [extracellular space] | several | - | WP_087619654.1 | -
Nickel transport via ABC system | ATP [cytosol] + H2O [cytosol] + Nickel [extracellular space] => ADP [cytosol] + H+ [cytosol] + Nickel [cytosol] + Phosphate [cytosol] | several | 3.6.3.24 | - | -
O-antigen unit (O5) translocase | H+ [periplasm] + Undecaprenyl diphosphate galactose-rhamnose-mannose-abequose-acetyl [cytosol] => H+ [cytosol] + Undecaprenyl diphosphate galactose-rhamnose-mannose-abequose-acetyl [periplasm] | several | - | - | -
O-antigen unit (O5) translocase | Undecaprenyl diphosphate galactose-rhamnose-mannose-abequose-acetyl [periplasm] => Undecaprenyl diphosphate galactose-rhamnose-mannose-abequose-acetyl [extracellular space] | several | - | - | -
Octadecanoate transport via proton symport | H+ [periplasm] + Octadecanoate (n-C18:0) [periplasm] => H+ [cytosol] + Octadecanoate (n-C18:0) [cytosol] | several | - | WP_087621418.1 | -
Octadecenoate transport via proton symport | H+ [periplasm] + Octadecenoate (n-C18:1) [periplasm] => H+ [cytosol] + Octadecenoate (n-C18:1) [cytosol] | several | - | WP_087621418.1 | -
L phenylalanine reversible transport via proton symport | H+ [extracellular space] + L-Phenylalanine [extracellular space] <=> H+ [cytosol] + L-Phenylalanine [cytosol] | several | - | WP_087621718.1 | -
Phosphate transport via ABC system | ATP [cytosol] + H2O [cytosol] + Phosphate [extracellular space] => ADP [cytosol] + H+ [cytosol] + 2 Phosphate [cytosol] | several | 3.6.3.27 | WP_087618871.1 or (WP_087618871.1 and WP_087618872.1 and WP_087618873.1 and WP_087618874.1) | -
Phosphate transport in/out via three Na+ symporter | 3 Sodium [extracellular space] + Phosphate [extracellular space] => 3 Sodium [cytosol] + Phosphate [cytosol] | several | - | WP_087619835.1 | -
SKMt2 | H+ [extracellular space] + Shikimate [extracellular space] <=> H+ [cytosol] + Shikimate [cytosol] | several | - | WP_087619002.1 | -
Spermidine transport in via proton symport | H+ [periplasm] + Spermidine [periplasm] => H+ [cytosol] + Spermidine [cytosol] | several | - | - | -
Sulfur diffusion | Sulfur [extracellular space] <=> Sulfur [cytosol] | several | - | none (spontaneous) | -
Sulfoacetate transport via ABC system | ATP [cytosol] + H2O [cytosol] + Sulfoacetate [extracellular space] => ADP [cytosol] + H+ [cytosol] + Phosphate [cytosol] + Sulfoacetate [cytosol] | several | - | WP_087620994.1 and WP_087620996.1 and WP_087621008.1 | -
Taurine transport via ABC system | ATP [cytosol] + H2O [cytosol] + Taurine [extracellular space] => ADP [cytosol] + H+ [cytosol] + Phosphate [cytosol] + Taurine [cytosol] | several | 3.6.3.36 | (WP_087620994.1 and WP_087620996.1 and WP_087621008.1) or (WP_087621092.1 and WP_087621093.1 and WP_087621094.1) | -
L tryptophan reversible transport via proton symport | H+ [extracellular space] + L-Tryptophan [extracellular space] <=> H+ [cytosol] + L-Tryptophan [cytosol] | several | - | WP_087621718.1 | -
L tyrosine reversible transport via proton symport | H+ [extracellular space] + L-Tyrosine [extracellular space] <=> H+ [cytosol] + L-Tyrosine [cytosol] | several | - | WP_087621718.1 | -
Uracil transport in via proton symport | H+ [extracellular space] + Uracil [extracellular space] => H+ [cytosol] + Uracil [cytosol] | several | - | WP_087621295.1 | -
Urate permease | H+ [extracellular space] + Urate [extracellular space] <=> H+ [cytosol] + Urate [cytosol] | several | - | WP_087619649.1 | -
Xanthine transport in via proton symport | H+ [extracellular space] + Xanthine [extracellular space] => H+ [cytosol] + Xanthine [cytosol] | several | - | WP_087619148.1 or WP_087619649.1 | -
D-xylose transport via ABC system | ATP [cytosol] + H2O [cytosol] + D-Xylose [extracellular space] => ADP [cytosol] + H+ [cytosol] + Phosphate [cytosol] + D-Xylose [cytosol] | several | - | WP_087621531.1 and WP_087621532.1 and WP_087621663.1 | -
D-xylose transport in via proton symport | H+ [extracellular space] + D-Xylose [extracellular space] => H+ [cytosol] + D-Xylose [cytosol] | several | - | WP_087621015.1 | -
Zinc transport out via antiport | Zinc [cytosol] + H+ [extracellular space] + Potassium [extracellular space] => H+ [cytosol] + Potassium [cytosol] + Zinc [extracellular space] | several | - | WP_087619913.1 | -

Subsystem: Transport